Organism: Marchantia polymorpha
Source: PlantRegMap
Method: promoter scan with the factor's binding motif, no further support

Genes with the motif in their promoter (415):
Mapoly0065s0068, Mapoly0109s0063, Mapoly0116s0024, Mapoly0043s0043, Mapoly0015s0032, Mapoly0075s0083, Mapoly0216s0008, Mapoly0068s0071, Mapoly0001s0021, Mapoly0075s0068, Mapoly0113s0034, Mapoly0080s0051, Mapoly0220s0003, Mapoly0007s0218, Mapoly0026s0122, Mapoly0032s0111, Mapoly0125s0037, Mapoly0061s0078, Mapoly0044s0117, Mapoly0079s0071, Mapoly0118s0007, Mapoly0016s0096, Mapoly0045s0091, Mapoly0099s0014, Mapoly0010s0062,
Mapoly0001s0351, Mapoly0040s0099, Mapoly0888s0001, Mapoly0106s0009, Mapoly0001s0229, Mapoly0066s0052, Mapoly0027s0183, Mapoly0060s0111, Mapoly0036s0007, Mapoly0011s0100, Mapoly0032s0043, Mapoly0002s0101, Mapoly0130s0009, Mapoly0127s0017, Mapoly0086s0025, Mapoly0068s0065, Mapoly0001s0225, Mapoly0272s0001, Mapoly0038s0007, Mapoly0103s0024, Mapoly0053s0048, Mapoly0021s0087, Mapoly0024s0063, Mapoly0012s0179, Mapoly0130s0040,
Mapoly0164s0007, Mapoly0105s0045, Mapoly0040s0139, Mapoly0033s0139, Mapoly0048s0095, Mapoly0001s0125, Mapoly0119s0024, Mapoly0008s0211, Mapoly0115s0031, Mapoly0001s0072, Mapoly0001s0451, Mapoly0028s0084, Mapoly0041s0098, Mapoly0005s0165, Mapoly0113s0017, Mapoly0013s0010, Mapoly0064s0066, Mapoly0228s0005, Mapoly0015s0041, Mapoly0022s0081, Mapoly0013s0087, Mapoly0034s0117, Mapoly0009s0190, Mapoly0022s0158, Mapoly0007s0166,
Mapoly0009s0064, Mapoly0078s0055, Mapoly0013s0006, Mapoly0027s0073, Mapoly0006s0216, Mapoly0068s0075, Mapoly0167s0027, Mapoly0139s0005, Mapoly0054s0100, Mapoly0170s0033, Mapoly0196s0010, Mapoly0060s0080, Mapoly0035s0106, Mapoly0118s0009, Mapoly0036s0021, Mapoly0021s0152, Mapoly0027s0020, Mapoly0069s0010, Mapoly0073s0072, Mapoly0072s0008, Mapoly0007s0177, Mapoly0033s0161, Mapoly0004s0061, Mapoly0074s0041, Mapoly0204s0005,
Mapoly0112s0045, Mapoly0041s0144, Mapoly0059s0064, Mapoly0122s0035, Mapoly0105s0038, Mapoly0004s0036, Mapoly0014s0117, Mapoly0093s0028, Mapoly0169s0009, Mapoly0020s0024, Mapoly0751s0001, Mapoly0106s0052, Mapoly0001s0450, Mapoly0002s0199, Mapoly0006s0267, Mapoly0010s0070, Mapoly0134s0004, Mapoly0006s0235, Mapoly0058s0052, Mapoly0001s0402, Mapoly0032s0090, Mapoly0068s0055, Mapoly0076s0016, Mapoly0019s0106, Mapoly0034s0120,
Mapoly0068s0076, Mapoly0086s0027, Mapoly0090s0033, Mapoly0045s0112, Mapoly0089s0048, Mapoly0147s0036, Mapoly0017s0030, Mapoly0005s0256, Mapoly0046s0082, Mapoly0073s0053, Mapoly0031s0028, Mapoly0006s0225, Mapoly0055s0124, Mapoly0001s0549, Mapoly0004s0099, Mapoly0083s0092, Mapoly0031s0043, Mapoly0096s0058, Mapoly0066s0035, Mapoly0116s0022, Mapoly0065s0047, Mapoly0212s0014, Mapoly0025s0087, Mapoly0001s0099, Mapoly0002s0333,
Mapoly0007s0077, Mapoly0220s0001, Mapoly0019s0127, Mapoly0246s0001, Mapoly0091s0026, Mapoly0007s0244, Mapoly0109s0057, Mapoly0046s0045, Mapoly0064s0100, Mapoly0021s0064, Mapoly0062s0026, Mapoly0124s0049, Mapoly0042s0120, Mapoly0064s0031, Mapoly0077s0017, Mapoly0011s0078, Mapoly0061s0041, Mapoly0055s0026, Mapoly0074s0054, Mapoly0056s0036, Mapoly0152s0034, Mapoly0168s0016, Mapoly0019s0001, Mapoly0003s0095, Mapoly0007s0101,
Mapoly0801s0001, Mapoly0009s0008, Mapoly0127s0016, Mapoly0216s0003, Mapoly0035s0051, Mapoly0084s0071, Mapoly0019s0152, Mapoly0143s0007, Mapoly0002s0257, Mapoly0009s0218, Mapoly0064s0099, Mapoly0036s0092, Mapoly0031s0088, Mapoly0023s0178, Mapoly0029s0102, Mapoly0005s0238, Mapoly0111s0001, Mapoly0003s0047, Mapoly0043s0117, Mapoly0068s0095, Mapoly0091s0069, Mapoly0013s0081, Mapoly0018s0004, Mapoly0085s0011, Mapoly0015s0126,
Mapoly0060s0050, Mapoly0014s0194, Mapoly0126s0027, Mapoly0014s0058, Mapoly0091s0003, Mapoly0006s0294, Mapoly0036s0093, Mapoly0049s0057, Mapoly0010s0206, Mapoly0039s0067, Mapoly0151s0005, Mapoly0002s0317, Mapoly0013s0142, Mapoly0004s0232, Mapoly0126s0026, Mapoly0139s0018, Mapoly0006s0133, Mapoly1660s0001, Mapoly0052s0082, Mapoly0067s0091, Mapoly0006s0102, Mapoly0008s0044, Mapoly0114s0005, Mapoly0104s0029, Mapoly0020s0120,
Mapoly0043s0019, Mapoly0103s0042, Mapoly0035s0040, Mapoly0092s0014, Mapoly0089s0012, Mapoly0040s0102, Mapoly0006s0098, Mapoly0055s0041, Mapoly0073s0024, Mapoly0005s0034, Mapoly0179s0003, Mapoly0019s0110, Mapoly0199s0004, Mapoly0020s0090, Mapoly0103s0062, Mapoly0012s0012, Mapoly0121s0022, Mapoly0065s0051, Mapoly0066s0083, Mapoly0019s0102, Mapoly0006s0001, Mapoly0067s0019, Mapoly0089s0051, Mapoly0064s0047, Mapoly0025s0051,
Mapoly0001s0526, Mapoly0011s0079, Mapoly0036s0027, Mapoly0087s0035, Mapoly0059s0017, Mapoly0149s0025, Mapoly0015s0040, Mapoly0008s0246, Mapoly0008s0181, Mapoly0003s0159, Mapoly0059s0030, Mapoly0101s0038, Mapoly0009s0033, Mapoly0020s0108, Mapoly0074s0053, Mapoly0015s0079, Mapoly0114s0009, Mapoly0040s0079, Mapoly0005s0237, Mapoly0025s0031, Mapoly0014s0070, Mapoly0005s0054, Mapoly0055s0040, Mapoly0043s0024, Mapoly0046s0091,
Mapoly0001s0204, Mapoly0044s0085, Mapoly0137s0022, Mapoly0001s0360, Mapoly0002s0261, Mapoly0033s0114, Mapoly0006s0154, Mapoly0097s0064, Mapoly0022s0118, Mapoly0087s0078, Mapoly0146s0026, Mapoly0065s0010, Mapoly0149s0026, Mapoly0026s0009, Mapoly0085s0081, Mapoly0086s0031, Mapoly0006s0271, Mapoly0011s0104, Mapoly0019s0032, Mapoly0009s0165, Mapoly0032s0036, Mapoly0037s0040, Mapoly0005s0112, Mapoly0009s0111, Mapoly0023s0114,
Mapoly0005s0239, Mapoly0032s0084, Mapoly0193s0022, Mapoly0028s0017, Mapoly0149s0003, Mapoly0021s0141, Mapoly0116s0015, Mapoly0030s0066, Mapoly0019s0142, Mapoly0058s0036, Mapoly0089s0001, Mapoly0028s0040, Mapoly0062s0006, Mapoly0019s0069, Mapoly0019s0091, Mapoly0044s0068, Mapoly0161s0019, Mapoly0125s0005, Mapoly0199s0019, Mapoly0137s0032, Mapoly0113s0042, Mapoly0056s0113, Mapoly0057s0017, Mapoly0075s0030, Mapoly0091s0004,
Mapoly0012s0178, Mapoly0314s0002, Mapoly0033s0145, Mapoly0123s0001, Mapoly0005s0053, Mapoly0001s0221, Mapoly0140s0023, Mapoly0079s0003, Mapoly0125s0014, Mapoly0110s0007, Mapoly0072s0009, Mapoly0007s0053, Mapoly0021s0138, Mapoly0003s0130, Mapoly0055s0005, Mapoly0111s0022, Mapoly0091s0079, Mapoly0096s0020, Mapoly0055s0125, Mapoly0044s0127, Mapoly0074s0031, Mapoly0124s0017, Mapoly0074s0042, Mapoly0102s0044, Mapoly0001s0478,
Mapoly0259s0004, Mapoly0056s0016, Mapoly0170s0028, Mapoly0019s0145, Mapoly0103s0019, Mapoly0008s0047, Mapoly0151s0039, Mapoly0006s0234, Mapoly0015s0203, Mapoly0008s0204, Mapoly0352s0004, Mapoly0079s0002, Mapoly0011s0081, Mapoly0014s0147, Mapoly0035s0136, Mapoly0061s0079, Mapoly0016s0098, Mapoly0004s0115, Mapoly0156s0017, Mapoly1518s0001, Mapoly0053s0085, Mapoly0093s0070, Mapoly0008s0036, Mapoly0006s0300, Mapoly0022s0166,
Mapoly0038s0070, Mapoly0043s0067, Mapoly0002s0181, Mapoly0092s0071, Mapoly0001s0146, Mapoly0135s0042, Mapoly0103s0053, Mapoly0096s0035, Mapoly0001s0530, Mapoly0014s0196, Mapoly0153s0014, Mapoly0031s0129, Mapoly0063s0094, Mapoly0068s0066, Mapoly0081s0061, Mapoly0014s0164, Mapoly0053s0108, Mapoly0154s0041, Mapoly0002s0274, Mapoly0074s0055, Mapoly0056s0085, Mapoly0043s0139, Mapoly0021s0029, Mapoly0158s0008, Mapoly1594s0001,
Mapoly0097s0074, Mapoly0007s0051, Mapoly0088s0005, Mapoly0014s0139, Mapoly0126s0045, Mapoly0057s0036, Mapoly0070s0023, Mapoly0112s0034, Mapoly0003s0209, Mapoly0008s0008, Mapoly0008s0157, Mapoly0037s0012, Mapoly0096s0059, Mapoly0103s0007, Mapoly0005s0126

Regulon: Mapoly0130s0030 targets
Family: bZIP
